Organism: Mus musculus (translated from human by orthology)
Evidence: text mining, prediction, high-throughput screens or automatic expansion of pathway diagrams; not curated as such by hand

Text-mined or predicted regulation:
1. Esr1 (Estrogen receptor) regulates transcription of [this gene product] [HTRIdb, PAZAR, DoRothEA confidence D; PMID 18414489]
2. Transcription factors without a cited paper, each regulates transcription of [this gene product]: E2f1, Hmgn3, Rara, Zfx [ReMap, DoRothEA confidence D]; E2f4, Egr1, Ets1, Gata2, Gata3, Hnf4a, Mitf, Stat1, Tfap2c [PAZAR, DoRothEA confidence D]; E2f6 [ENCODE-proximal]

Target: Urgcp
Identifier: Q5NCI0
Protein name: Up-regulator of cell proliferation